A KEGG organism pathway
Organism: Candidatus Wolfebacteria bacterium GW2011_GWB1_47_1 (Prokaryotes > Bacteria > Bacteria incertae sedis > Bacteria candidate phyla)
Genes are placed on KEGG's reference pathway by orthology. The organism may not use every step.
Only part of this genome's gene assignments is listed here.

Reaction sequence 1 (genes listed for only part of it):
1. D-Fructose 6-phosphate <=> D-Mannose 6-phosphate. D-Mannose 6-phosphate <=> D-Fructose 6-phosphate (R00772, EC 5.3.1.8). Catalysed by mannose-6-phosphate isomerase: UX70_C0001G0403.
2. D-Mannose 6-phosphate <=> D-Mannose 1-phosphate (R01818, EC 5.4.2.8). Catalysed by phosphomannomutase: UX70_C0001G0513.
3. D-Mannose 1-phosphate <=> GDP-mannose. Reaction R00885.

Further reactions:
* UDP-N-acetyl-alpha-D-glucosamine => UDP-N-acetyl-3-(1-carboxyvinyl)-D-glucosamine. Phosphoenolpyruvate + UDP-N-acetyl-alpha-D-glucosamine <=> UDP-N-acetyl-3-(1-carboxyvinyl)-D-glucosamine + Orthophosphate (R00660, EC 2.5.1.7). Catalysed by UDP-N-acetylglucosamine 1-carboxyvinyltransferase: UX70_C0001G0509.
* alpha-D-Galactose 1-phosphate <=> UDP-alpha-D-galactose. UDP-glucose + alpha-D-Galactose 1-phosphate <=> D-Glucose 1-phosphate + UDP-alpha-D-galactose (R00955, EC 2.7.7.12). Catalysed by UDPglucose--hexose-1-phosphate uridylyltransferase: UX70_C0001G0896.
* alpha-D-Glucose 6-phosphate <=> beta-D-Fructose 6-phosphate (R02740, EC 5.3.1.9). Catalysed by glucose-6-phosphate isomerase, archaeal: UX70_C0001G0134.
* alpha-D-Glucose 6-phosphate <=> D-Fructose 6-phosphate (R13199, EC 5.3.1.9). Catalysed by glucose-6-phosphate isomerase, archaeal: UX70_C0001G0134.
* D-Glucose 1-phosphate <=> CDP-glucose. CTP + D-Glucose 1-phosphate <=> Diphosphate + CDP-glucose (R00956, EC 2.7.7.33). Catalysed by glucose-1-phosphate cytidylyltransferase: rfbF (UX70_C0001G0105).

Name of this pathway: Amino sugar and nucleotide sugar metabolism - Candidatus Wolfebacteria bacterium GW2011_GWB1_47_1
KEGG pathway pwo00520
Class: Metabolism > Glycan biosynthesis and metabolism
